MapMan bin: Enzyme classification > EC_6 ligases > EC_6.1 ligase forming carbon-oxygen bond
Species: Medicago truncatula
Database: MapMan bin assignment (PLAZA 5.0)
Identifier: 50.6.1
Parent bin: Enzyme classification > EC_6 ligases

Genes assigned to this bin (1):
- Medtr3g077340
